Putative Transporters in Lactobacillus ghanensis DSM 18630
Subsystem of EMBL GEMs Lactobacillus ghanensis DSM 18630, a genome-scale metabolic model of Lactobacillus ghanensis DSM 18630. It holds 4 reactions and 2 genes.
The model file names no subsystems; reactions are grouped by the subsystem or pathway that their identifiers have in BiGG, VMH, KEGG or MetaCyc, so a group may be only a fragment of its pathway.

1. D-galactarte transport via proton symport, reversible (GALCTt2r)
   D-Galactarate [extracellular space] + H+ [extracellular space] <=> D-Galactarate [cytosol] + H+ [cytosol]
   Genes: FC89_RS11920

2. D-glucarate transport via proton symport, reversible (GLCRt2r)
   D-Glucarate [extracellular space] + H+ [extracellular space] <=> D-Glucarate [cytosol] + H+ [cytosol]
   Genes: FC89_RS11920

3. 3-hydroxycinnamic acid transport via proton symport, reversible (HCINNMt2r)
   3-hydroxycinnamic acid [extracellular space] + H+ [extracellular space] <=> 3-hydroxycinnamic acid [cytosol] + H+ [cytosol]
   Genes: WP_057870765.1

4. 3-(3-hydroxyphenyl)propionate transport via proton symport, reversible (HPPPNt2r)
   3-(3-hydroxy-phenyl)propionate [extracellular space] + H+ [extracellular space] <=> 3-(3-hydroxy-phenyl)propionate [cytosol] + H+ [cytosol]
   Genes: WP_057870765.1

Genes: FC89_RS11920, WP_057870765.1